Pentose phosphate pathway - Alkalihalobacillus sp. LMS39
KEGG pathway alkl00030
Organism: Alkalihalobacillus sp. LMS39 (Prokaryotes > Bacteria > Bacilli > Alkalihalobacillus)
Projected from a reference pathway through KEGG orthologs, so not all of it need apply to this organism.
Class: Metabolism > Carbohydrate metabolism

The pentose phosphate pathway is a process of glucose turnover that produces NADPH as reducing equivalents and pentoses as essential parts of nucleotides. There are two different phases in the pathway. One is irreversible oxidative phase in which glucose-6P is converted to ribulose-5P by oxidative decarboxylation, and NADPH is generated. The other is reversible non-oxidative phase in which phosphorylated sugars are interconverted to generate xylulose-5P, ribulose-5P, and ribose-5P. Phosphoribosyl pyrophosphate (PRPP) formed from ribose-5P is an activated compound used in the biosynthesis of histidine and purine/pyrimidine nucleotides. This pathway map also shows the Entner-Doudoroff pathway where 6-P-gluconate is dehydrated and then cleaved into pyruvate and glyceraldehyde-3P.

Pentose phosphate pathway (Pentose phosphate cycle) (module M00004, complete in this genome)
(1) beta-D-Glucose 6-phosphate => D-Glucono-1,5-lactone 6-phosphate. beta-D-Glucose 6-phosphate + NADP+ <=> D-Glucono-1,5-lactone 6-phosphate + NADPH + H+ (R02736, EC 1.1.1.363, 1.1.1.49). Catalysed by glucose-6-phosphate 1-dehydrogenase: zwf (MM271_12275). Alternatively: beta-D-Glucose 6-phosphate + NAD+ <=> D-Glucono-1,5-lactone 6-phosphate + NADH + H+ (R10907, EC 1.1.1.363). Catalysed by glucose-6-phosphate 1-dehydrogenase: zwf.
(2) D-Glucono-1,5-lactone 6-phosphate => 6-Phospho-D-gluconate. D-Glucono-1,5-lactone 6-phosphate + H2O <=> 6-Phospho-D-gluconate (R02035, EC 3.1.1.31). Catalysed by 6-phosphogluconolactonase: MM271_13160.
(3) 6-Phospho-D-gluconate => D-Ribulose 5-phosphate. 6-Phospho-D-gluconate + NADP+ <=> D-Ribulose 5-phosphate + CO2 + NADPH + H+ (R01528, EC 1.1.1.44). Catalysed by 6-phosphogluconate dehydrogenase: gndA (MM271_12285). Alternatively: 6-Phospho-D-gluconate + NAD+ <=> D-Ribulose 5-phosphate + CO2 + NADH + H+ (R10221, EC 1.1.1.343). Catalysed by 6-phosphogluconate dehydrogenase: gndA.
(4) D-Ribulose 5-phosphate <=> D-Xylulose 5-phosphate (R01529, EC 5.1.3.1). Catalysed by ribulose-phosphate 3-epimerase: rpe (MM271_16885).
(5) From the product of step 3: D-Ribulose 5-phosphate <=> D-Ribose 5-phosphate. D-Ribose 5-phosphate <=> D-Ribulose 5-phosphate (R01056, EC 5.3.1.6). Catalysed by ribose 5-phosphate isomerase B: rpiB (MM271_22720).
(6) D-Ribose 5-phosphate + D-Xylulose 5-phosphate <=> Sedoheptulose 7-phosphate + D-Glyceraldehyde 3-phosphate. Sedoheptulose 7-phosphate + D-Glyceraldehyde 3-phosphate <=> D-Ribose 5-phosphate + D-Xylulose 5-phosphate (R01641, EC 2.2.1.1). Catalysed by transketolase: tkt (MM271_02285), tkt (MM271_16155), tkt (MM271_17720).
(7) Sedoheptulose 7-phosphate + D-Glyceraldehyde 3-phosphate <=> D-Erythrose 4-phosphate + D-Fructose 6-phosphate (R08575, EC 2.2.1.2). Catalysed by transaldolase: fsa (MM271_17725), fsa (MM271_22825).
(8) D-Erythrose 4-phosphate + D-Xylulose 5-phosphate <=> D-Fructose 6-phosphate + D-Glyceraldehyde 3-phosphate. D-Fructose 6-phosphate + D-Glyceraldehyde 3-phosphate <=> D-Erythrose 4-phosphate + D-Xylulose 5-phosphate (R01067, EC 2.2.1.1). Catalysed by transketolase: tkt.
(9) D-Fructose 6-phosphate <=> alpha-D-Glucose 6-phosphate. alpha-D-Glucose 6-phosphate <=> D-Fructose 6-phosphate (R13199, EC 5.3.1.9). Catalysed by glucose-6-phosphate isomerase: MM271_20945.
(10) alpha-D-Glucose 6-phosphate <=> beta-D-Glucose 6-phosphate (R02739, EC 5.3.1.9). Catalysed by glucose-6-phosphate isomerase: MM271_20945.

Formaldehyde assimilation, ribulose monophosphate pathway (module M00345, partly present)
(1) D-Ribulose 5-phosphate + Formaldehyde <=> D-arabino-Hex-3-ulose 6-phosphate. Reaction R05338. No gene is listed for this step.
(2) D-arabino-Hex-3-ulose 6-phosphate <=> D-Fructose 6-phosphate. Reaction R05339. No gene is listed for this step.
(3) D-Fructose 6-phosphate => D-Fructose 1,6-bisphosphate. ATP + D-Fructose 6-phosphate <=> ADP + D-Fructose 1,6-bisphosphate (R00756, EC 2.7.1.11). Catalysed by 6-phosphofructokinase 1: pfkA (MM271_19870).
(4) D-Fructose 1,6-bisphosphate <=> D-Glyceraldehyde 3-phosphate. D-Fructose 1,6-bisphosphate <=> Glycerone phosphate + D-Glyceraldehyde 3-phosphate (R01068, EC 4.1.2.13). Catalysed by fructose-bisphosphate aldolase, class II: MM271_22830.

Further reactions
2-Dehydro-3-deoxy-6-phospho-D-gluconate <=> D-Glyceraldehyde 3-phosphate + Pyruvate (R05605, EC 4.1.2.14). Catalysed by 2-dehydro-3-deoxyphosphogluconate aldolase / (4S)-4-hydroxy-2-oxoglutarate aldolase: MM271_04640.
D-Ribose 5-phosphate <=> 5-Phospho-alpha-D-ribose 1-diphosphate. ATP + D-Ribose 5-phosphate <=> AMP + 5-Phospho-alpha-D-ribose 1-diphosphate (R01049, EC 2.7.6.1). Catalysed by ribose-phosphate pyrophosphokinase: MM271_00290.
D-Glyceraldehyde => D-Glycerate. D-Glyceraldehyde + H2O + Oxidized ferredoxin <=> D-Glycerate + H+ + Reduced ferredoxin (R08571, EC 1.2.7.5). Catalysed by aldehyde:ferredoxin oxidoreductase: MM271_13025.
2-Dehydro-3-deoxy-D-gluconate => 2-Dehydro-3-deoxy-6-phospho-D-gluconate. ATP + 2-Dehydro-3-deoxy-D-gluconate <=> ADP + 2-Dehydro-3-deoxy-6-phospho-D-gluconate (R01541, EC 2.7.1.45). Catalysed by 2-dehydro-3-deoxygluconokinase: MM271_04645.
D-Fructose 1,6-bisphosphate => D-Fructose 6-phosphate. D-Fructose 1,6-bisphosphate + H2O <=> D-Fructose 6-phosphate + Orthophosphate (R00762, EC 3.1.3.11). Catalysed by fructose-1,6-bisphosphatase II: glpX (MM271_22815).
alpha-D-Glucose 6-phosphate <=> beta-D-Fructose 6-phosphate (R02740, EC 5.3.1.9). Catalysed by glucose-6-phosphate isomerase: MM271_20945.
D-Gluconic acid => 6-Phospho-D-gluconate. ATP + D-Gluconic acid <=> ADP + 6-Phospho-D-gluconate (R01737, EC 2.7.1.12). Catalysed by gluconokinase: MM271_12105.
D-Ribose <=> D-Ribose 5-phosphate. ATP + D-Ribose <=> ADP + D-Ribose 5-phosphate (R01051, EC 2.7.1.15). Catalysed by ribokinase: rbsK (MM271_01885).
alpha-D-Ribose 1-phosphate <=> D-Ribose 5-phosphate (R01057, EC 5.4.2.2, 5.4.2.7). Catalysed by phosphoglucomutase: MM271_07235; phosphopentomutase: deoB (MM271_06720), deoB (MM271_11220).
2-Deoxy-D-ribose 1-phosphate <=> 2-Deoxy-D-ribose 5-phosphate (R02749, EC 5.4.2.7). Catalysed by phosphopentomutase: deoB.
2-Deoxy-D-ribose 5-phosphate <=> D-Glyceraldehyde 3-phosphate. 2-Deoxy-D-ribose 5-phosphate <=> D-Glyceraldehyde 3-phosphate + Acetaldehyde (R01066, EC 4.1.2.4). Catalysed by deoxyribose-phosphate aldolase: deoC (MM271_06735), deoC (MM271_08590).
Deoxyribose <=> 2-Deoxy-D-ribose 5-phosphate. 2-Deoxy-D-ribose 5-phosphate + ADP <=> Deoxyribose + ATP (R02750, EC 2.7.1.15). Catalysed by ribokinase: rbsK.

Compounds on the reference map, across all species
Pyruvate; D-Glucose; D-Fructose 6-phosphate; D-Ribose 5-phosphate; D-Glyceraldehyde 3-phosphate; 5-Phospho-alpha-D-ribose 1-diphosphate; D-Ribose; 3-Phospho-D-glycerate; D-Glucono-1,5-lactone; D-Ribulose 5-phosphate; 2-Dehydro-3-deoxy-D-gluconate; beta-D-Glucose; D-Xylulose 5-phosphate; D-Gluconic acid; D-Glycerate; D-Erythrose 4-phosphate; 6-Phospho-D-gluconate; D-Fructose 1,6-bisphosphate; D-Glyceraldehyde; alpha-D-Ribose 1-phosphate; 2-Phospho-D-glycerate; alpha-D-Glucose 6-phosphate; 2-Deoxy-D-ribose 1-phosphate; 2-Deoxy-D-ribose 5-phosphate; D-Ribose 1,5-bisphosphate; beta-D-Glucose 6-phosphate; D-Ribulose 1,5-bisphosphate; 6-Phospho-2-dehydro-D-gluconate; D-Glucono-1,5-lactone 6-phosphate; Deoxyribose; Sedoheptulose; 2-Amino-2-deoxy-D-gluconate; 2-Dehydro-3-deoxy-6-phospho-D-gluconate; Sedoheptulose 7-phosphate; D-arabino-Hex-3-ulose 6-phosphate; 2-Keto-D-gluconic acid; D-Glucosaminate-6-phosphate

Modules complete in this genome
Pentose phosphate pathway (Pentose phosphate cycle) (M00004)
PRPP biosynthesis, ribose-5P => PRPP (M00005)
Pentose phosphate pathway, oxidative phase, glucose-6P => ribulose-5P (M00006)
Pentose phosphate pathway, non-oxidative phase, fructose-6P => ribose-5P (M00007)
Galacturonate degradation, bacteria, galacturonate => pyruvate + glyceraldehyde-3P (M00631)

Related pathways
Glycolysis / Gluconeogenesis; Pentose and glucuronate interconversions; Galactose metabolism; Purine metabolism; Pyrimidine metabolism; Histidine metabolism; Glyoxylate and dicarboxylate metabolism; Vitamin B6 metabolism
